# mRNA surveillance pathway - Halohasta litchfieldiae
KEGG pathway hae03015
Organism: Halohasta litchfieldiae (Prokaryotes > Archaea > Methanobacteriota > Halohasta)
Projected from a reference pathway through KEGG orthologs, so not all of it need apply to this organism.
Only part of this genome's gene assignments is listed here.
Class: Genetic Information Processing > Translation

The mRNA surveillance pathway is a quality control mechanism that detects and degrades abnormal mRNAs. These pathways include nonsense-mediated mRNA decay (NMD), nonstop mRNA decay (NSD), and no-go decay (NGD). NMD is a mechanism that eliminates mRNAs containing premature translation-termination codons (PTCs). In vertebrates, PTCs trigger efficient NMD when located upstream of an exon junction complex (EJC). Upf3, together with Upf1 and Upf2, may signal the presence of the PTC to the 5'end of the transcript, resulting in decapping and rapid exonucleolytic digestion of the mRNA. In the NSD pathway, which targets mRNAs lacking termination codons, the ribosome is believed to translate through the 3' untranslated region and stall at the end of the poly(A) tail. NSD involves an eRF3-like protein, Ski7p, which is hypothesized to bind the empty A site of the ribosome and recruit the exosome to degrade the mRNA from the 3' end. NGD targets mRNAs with stalls in translation elongation for endonucleolytic cleavage in a process involving the Dom34 and Hbs1 proteins.

Genes
- halTADL_1955: peptide chain release factor subunit 1 [K03265]
